# Lysine degradation - Bordetella pertussis 137
KEGG pathway bpeu00310
Organism: Bordetella pertussis 137 (Prokaryotes > Bacteria > Betaproteobacteria > Bordetella)
Projected from a reference pathway through KEGG orthologs, so not all of it need apply to this organism.
Class: Metabolism > Amino acid metabolism

Lysine degradation, bacteria, L-lysine => glutarate => succinate/acetyl-CoA (module M00957, partly present):
1. L-Lysine => 5-Aminopentanamide. Reaction R00449. No gene is listed for this step.
2. 5-Aminopentanamide => 5-Aminopentanoate. Reaction R02273. No gene is listed for this step.
3. 5-Aminopentanoate <=> 5-Oxopentanoate. 5-Aminopentanoate + 2-Oxoglutarate <=> 5-Oxopentanoate + L-Glutamate (R02274, EC 2.6.1.48). Catalysed by 4-aminobutyrate aminotransferase / (S)-3-amino-2-methylpropionate transaminase / 5-aminovalerate transaminase: Q425_16130.
4. 5-Oxopentanoate <=> Glutarate. 5-Oxopentanoate + NAD+ + H2O <=> Glutarate + NADH + H+ (R02401, EC 1.2.1.20). Catalysed by succinate-semialdehyde dehydrogenase / glutarate-semialdehyde dehydrogenase: gabD (Q425_15320), gabD (Q425_33430), Q425_38240, gabD (Q425_8540).
5. Glutarate + 2-Oxoglutarate => (S)-2-Hydroxyglutarate + Succinate. Reaction R12216. No gene is listed for this step.
6. (S)-2-Hydroxyglutarate => 2-Oxoglutarate. Reaction R12217. No gene is listed for this step.
7. From the product of step 4: Glutarate => Glutaryl-CoA. Glutarate + Succinyl-CoA <=> Glutaryl-CoA + Succinate (R13035, EC 2.8.3.-). Catalysed by glutaryl-CoA transferase: Q425_19580.
8. Glutaryl-CoA => Crotonoyl-CoA. Glutaryl-CoA + Electron-transferring flavoprotein <=> Crotonoyl-CoA + Reduced electron-transferring flavoprotein + CO2 (R02488, EC 1.3.8.6). Catalysed by glutaryl-CoA dehydrogenase: gcdH (Q425_14040).
9. Crotonoyl-CoA => (S)-3-Hydroxybutanoyl-CoA. (S)-3-Hydroxybutanoyl-CoA <=> Crotonoyl-CoA + H2O (R03026, EC 4.2.1.17). Catalysed by enoyl-CoA hydratase: Q425_32550; 3-hydroxyacyl-CoA dehydrogenase / enoyl-CoA hydratase / 3-hydroxybutyryl-CoA epimerase: Q425_15200.
10. (S)-3-Hydroxybutanoyl-CoA <=> Acetoacetyl-CoA. (S)-3-Hydroxybutanoyl-CoA + NAD+ <=> Acetoacetyl-CoA + NADH + H+ (R01975, EC 1.1.1.35). Catalysed by 3-hydroxyacyl-CoA dehydrogenase / enoyl-CoA hydratase / 3-hydroxybutyryl-CoA epimerase: Q425_15200.
11. Acetoacetyl-CoA => Acetyl-CoA. 2 Acetyl-CoA <=> CoA + Acetoacetyl-CoA (R00238, EC 2.3.1.9). Catalysed by acetyl-CoA C-acetyltransferase: Q425_15210, Q425_20630, Q425_29510, Q425_29900, Q425_33890, Q425_35050, Q425_38800.

Further reactions:
  Delta1-Piperideine-2-carboxylate => L-Pipecolate. L-Pipecolate + NADP+ <=> Delta1-Piperideine-2-carboxylate + NADPH + H+ (R02203, EC 1.5.1.21). Catalysed by delta1-piperideine-2-carboxylate reductase: Q425_21020.
  [Dihydrolipoyllysine-residue succinyltransferase] S-glutaryldihydrolipoyllysine => Glutaryl-CoA. Glutaryl-CoA + Enzyme N6-(dihydrolipoyl)lysine <=> CoA + [Dihydrolipoyllysine-residue succinyltransferase] S-glutaryldihydrolipoyllysine (R02571, EC 2.3.1.61). Catalysed by 2-oxoglutarate dehydrogenase E2 component (dihydrolipoamide succinyltransferase): odhB (Q425_10560).
  Enzyme N6-(dihydrolipoyl)lysine => Enzyme N6-(lipoyl)lysine. Enzyme N6-(dihydrolipoyl)lysine + NAD+ <=> Enzyme N6-(lipoyl)lysine + NADH + H+ (R07618, EC 1.8.1.4). Catalysed by dihydrolipoyl dehydrogenase: odhL (Q425_10570), Q425_19060, lpdA (Q425_3630), lpdA (Q425_9310).
  D-Lysine <=> 6-Amino-2-oxohexanoate. D-Lysine + 2-Oxo acid <=> 6-Amino-2-oxohexanoate + D-Amino acid (R02851, EC 2.6.1.21). Catalysed by D-alanine transaminase: Q425_2190, Q425_33540.
  4-Trimethylammoniobutanal => 4-Trimethylammoniobutanoate. 4-Trimethylammoniobutanal + NAD+ + H2O <=> 4-Trimethylammoniobutanoate + NADH + H+ (R03283, EC 1.2.1.3). Catalysed by aldehyde dehydrogenase (NAD+): Q425_38620.
